A KEGG organism pathway
Organism: Capilliphycus salinus (Prokaryotes > Bacteria > Cyanobacteriota > Capilliphycus)
Genes are placed on KEGG's reference pathway by orthology. The organism may not use every step.
Only part of this genome's gene assignments is listed here.

Reactions
  dTDP-glucose => dTDP-4-oxo-6-deoxy-D-glucose. dTDP-glucose <=> dTDP-4-oxo-6-deoxy-D-glucose + H2O (R06513, EC 4.2.1.46). Catalysed by dTDP-glucose 4,6-dehydratase: rfbB (ACL6C3_07655).

The pathway described above: Acarbose and validamycin biosynthesis - Capilliphycus salinus
KEGG pathway csau00525
Class: Metabolism > Biosynthesis of other secondary metabolites
